Organism: Dothistroma septosporum NZE10. Proteins placed by automatic annotation (unreviewed entries).

Sub-pathway: L-alpha-aminoadipate from 2-oxoglutarate
Step 1 of 5: homocitrate synthase (EC 2.3.3.14). Genes: DOTSEDRAFT_180311 (M2WKZ5)
  acetyl-CoA + 2-oxoglutarate + H2O = (2R)-homocitrate + CoA + H(+) [RHEA:12929]
Step 3 of 5: homoaconitate hydratase (EC 4.2.1.36). Genes: DOTSEDRAFT_69380 (N1PVN1)
  (2R,3S)-homoisocitrate = cis-homoaconitate + H2O [RHEA:15485]

Sub-pathway: L-lysine from L-alpha-aminoadipate (fungal route)
Step 1 of 3: L-aminoadipate-semialdehyde dehydrogenase (EC 1.2.1.31); L-2-aminoadipate reductase (EC 1.2.1.95). Genes: DOTSEDRAFT_81657 (N1PJ09)
  (S)-2-amino-6-oxohexanoate + NADP(+) + H2O = L-2-aminoadipate + NADPH + 2 H(+) [RHEA:12304]
  (S)-2-amino-6-oxohexanoate + AMP + diphosphate + NADP(+) = L-2-aminoadipate + NADPH + ATP + H(+) [RHEA:46936]
  (S)-2-amino-6-oxohexanoate + NAD(+) + H2O = L-2-aminoadipate + NADH + 2 H(+) [RHEA:12308]
Step 3 of 3: saccharopine dehydrogenase (NAD(+), L-lysine-forming) (EC 1.5.1.7). Genes: DOTSEDRAFT_75023 (M2XI31)
  L-saccharopine + NAD(+) + H2O = L-lysine + 2-oxoglutarate + NADH + H(+) [RHEA:12440]

Pathway: L-lysine biosynthesis via AAA pathway (amino-acid biosynthesis) in Dothistroma septosporum NZE10.
